7,8-dihydroneopterin triphosphate biosynthesis in Acidiplasma cupricumulans

Class: Cofactor biosynthesis. Proteins placed by automatic annotation (unreviewed entries).

Sub-pathway: 7,8-dihydroneopterin triphosphate from GTP
Step 1 of 1: GTP cyclohydrolase I (EC 3.5.4.16). Genes: AOG55_08135 (A0A0Q0WHQ4)
  GTP + H2O = 7,8-dihydroneopterin 3'-triphosphate + formate + H(+) [RHEA:17473]
